Cobalamin transport and metabolism - Planococcus kocurii
KEGG pathway pku04980
Organism: Planococcus kocurii (Prokaryotes > Bacteria > Bacilli > Planococcus)
The steps and any description are KEGG's general ones. This genome's genes are matched to them by orthology.
Class: Organismal Systems > Digestive system

## Interactions and regulation (reference wiring, genes placed by orthology)
  AUO94_12220 [MMAB]/AUO94_03465 [MMAB]/AUO94_08430 [MMAB] activates Cob(II)alamin by binding.
  Cobamide coenzyme activates AUO94_09235 [MUT]/AUO94_09240 [MUT].
  Cobamide coenzyme binds AUO94_09230 [MMAA].
  AUO94_09230 [MMAA] binds AUO94_09235 [MUT]/AUO94_09240 [MUT].

## Genes
  AUO94_12220: cob(I)yrinic acid a c-diamide adenosyltransferase [K00798; EC 2.5.1.17]
  AUO94_03465: cobalamin adenosyltransferase [K00798; EC 2.5.1.17]
  AUO94_08430: hypothetical protein [K00798; EC 2.5.1.17]
  AUO94_09230: transporter [K07588; EC 3.6.5.-]
  AUO94_09235: methylmalonyl-CoA mutase [K01847; EC 5.4.99.2]
  AUO94_09240: methylmalonyl-CoA mutase [K01847; EC 5.4.99.2]
  AUO94_14080: methionine synthase [K00548; EC 2.1.1.13]
